L-rhamnose metabolism in Sphingomonas ginsenosidivorax

Class: Carbohydrate metabolism. Proteins placed by automatic annotation (unreviewed entries).

Member: L-rhamnose mutarotase (EC 5.1.3.32). Genes: rhaM (FSB78_17975, A0A5C6UIX0)
  alpha-L-rhamnose = beta-L-rhamnose [RHEA:25584]
